Organism: Ndongobacter massiliensis Marseille-P3170T, genome GCF_900120375.1 (Tissierellia); 1 of 12 orthologous groups of one pathway present.

- AtpE, FoF1-type ATP synthase, membrane subunit c/Archaeal/vacuolar-type H+-ATPase, subunit K (COG0636; EC 7.1.2.2): BQ7385_RS07825 (WP_072514979.1, 140 aa)
  ATP + H2O + 4 H(+)(in) = ADP + phosphate + 5 H(+)(out)
Not found in this genome: AtpA (COG0056), AtpD (COG0055), AtpG (COG0224), AtpH (COG0712), AtpC (COG0355), AtpB (COG0356), AtpF (COG0711), AtpI (COG3312), AtpZ (COG5336), Atp1 (COG5756), AtpR (COG5757)

Pathway or system: FoF1-type ATP synthase.
